Organism: Anoxybacillus kestanbolensis. Proteins placed by automatic annotation (unreviewed entries).

Sub-pathway: D-glyceraldehyde 3-phosphate and glycerone phosphate from D-tagatose 6-phosphate
Step 1 of 2: tagatose-6-phosphate kinase (EC 2.7.1.144). Genes: BO219_03020 (A0A1V3FRP1)
  D-tagatofuranose 6-phosphate + ATP = D-tagatofuranose 1,6-bisphosphate + ADP + H(+) [RHEA:12420]

Pathway: D-tagatose 6-phosphate degradation (carbohydrate metabolism) in Anoxybacillus kestanbolensis.
